MapMan bin: Phytohormone action > brassinosteroid > conjugation and degradation
Species: Calamus simplicifolius
Database: MapMan bin assignment (PLAZA 5.0)
Identifier: 11.3.3
Parent bin: Phytohormone action > brassinosteroid
Child terms with annotated genes: Phytohormone action > brassinosteroid > conjugation and degradation > brassinosteroid acyltransferase (PIZZA) (2)

Phytohormone action > brassinosteroid > conjugation and degradation > brassinosteroid acyltransferase (PIZZA) (2):
CALSI_Maker00042668 CALSI_Maker00013891
